# Coenzyme metabolism > molybdenum cofactor biosynthesis > molybdopterin biosynthesis > molybdopterin synthase complex > catalytic component CNX6

Organism: Oryza sativa ssp. japonica
Source: MapMan bin assignment (PLAZA 5.0)

Genes assigned to this bin (2):
- LOC4328260 (molybdopterin synthase catalytic subunit-like)
- Os02g0517366

Identifier: 7.1.2.2.1
Parent bin: Coenzyme metabolism > molybdenum cofactor biosynthesis > molybdopterin biosynthesis > molybdopterin synthase complex
